Lipoprotein biosynthesis (diacylglyceryl transfer) in Edwardsiella tarda FL6-60

Class: Protein modification. Proteins placed by automatic annotation (unreviewed entries).

Member: phosphatidylglycerol--prolipoprotein diacylglyceryl transferase (EC 2.5.1.145). Genes: lgt (ETAF_0644, A0A0H3DN05)
  L-cysteinyl-[prolipoprotein] + a 1,2-diacyl-sn-glycero-3-phospho-(1'-sn-glycerol) = an S-1,2-diacyl-sn-glyceryl-L-cysteinyl-[prolipoprotein] + sn-glycerol 1-phosphate + H(+) [RHEA:56712]
